Organism: Oryza sativa Japonica Group
Source: MapMan bin assignment (MapMan store resource 541)

Kinase (1):
LOC_Os05g09370

Monophosphate glycosylase (1):
LOC_Os08g39420

MapMan bin: Nucleotide metabolism > pyrimidines > catabolism > pseudouridine catabolic pathway
Identifier: 6.2.4.7
Parent bin: Nucleotide metabolism > pyrimidines > catabolism
Child terms with annotated genes: Nucleotide metabolism > pyrimidines > catabolism > pseudouridine catabolic pathway > pseudouridine kinase (PUKI) (1); Nucleotide metabolism > pyrimidines > catabolism > pseudouridine catabolic pathway > pseudouridine monophosphate glycosylase (PUMY) (1)
